3-deoxy-D-manno-octulosonate biosynthesis in Spirosoma rhododendri

Class: Carbohydrate biosynthesis. Proteins placed by automatic annotation (unreviewed entries).

Sub-pathway: 3-deoxy-D-manno-octulosonate from D-ribulose 5-phosphate
Step 2 of 3: 3-deoxy-8-phosphooctulonate synthase (EC 2.5.1.55). Genes: kdsA (HH216_12980, A0A7L5DL67)
  D-arabinose 5-phosphate + phosphoenolpyruvate + H2O = 3-deoxy-alpha-D-manno-2-octulosonate-8-phosphate + phosphate [RHEA:14053]
